MapMan bin: Protein homeostasis > ubiquitin-proteasome system > ubiquitin-fold protein conjugation > Cullin-based ubiquitylation complexes
Species: Aegilops tauschii
Database: MapMan bin assignment (PLAZA 5.0)
Identifier: 19.2.2.8
Parent bin: Protein homeostasis > ubiquitin-proteasome system > ubiquitin-fold protein conjugation
Child terms with annotated genes: Protein homeostasis > ubiquitin-proteasome system > ubiquitin-fold protein conjugation > Cullin-based ubiquitylation complexes > SKP1-CUL1-FBX (SCF) E3 ubiquitin ligase complexes (80); Protein homeostasis > ubiquitin-proteasome system > ubiquitin-fold protein conjugation > Cullin-based ubiquitylation complexes > CUL3-BTB E3 ubiquitin ligase complexes (31); Protein homeostasis > ubiquitin-proteasome system > ubiquitin-fold protein conjugation > Cullin-based ubiquitylation complexes > CUL4-DDB1 E3 ubiquitin ligase complexes (14)

Protein homeostasis > ubiquitin-proteasome system > ubiquitin-fold protein conjugation > Cullin-based ubiquitylation complexes > SKP1-CUL1-FBX (SCF) E3 ubiquitin ligase complexes (80):
- AET5Gv20424000
- AET3Gv20238100
- AET5Gv20424100
- AET5Gv20565200
- AET3Gv20432700
- AET2Gv20686700
- AET3Gv20833100
- AET3Gv20716400
- AET7Gv21084700
- AET7Gv21179300
- AET7Gv20493300
- AET3Gv20900300
- AET5Gv20884000
- AET5Gv20268900
- AET3Gv20901500
- AET2Gv20258200
- AET2Gv20431800
- AET7Gv20991100
- AET1Gv20795700
- AET4Gv20788500
- AET3Gv20171100
- AET5Gv20867800
- AET2Gv20933500
- AET2Gv20811100
- AET2Gv20740500
- AET2Gv21183300
- AET5Gv20762000
- AET4Gv20779400
- AET2Gv21227600
- AET7Gv20036300
- AET5Gv20248600
- AET4Gv20594200
- AET3Gv20752400
- AET3Gv20756700
- AET3Gv21171500
- AET5Gv20170200
- AET6Gv20177600
- AET7Gv20461500
- AET3Gv20912000
- AET2Gv21227700
- AET2Gv21227900
- AET1Gv20642300
- AET3Gv21259300
- AET2Gv20933400
- AET5Gv20407500
- AET6Gv20040800
- AET3Gv20583400
- AET2Gv20377200
- AET1Gv20729400
- AET2Gv20718200
- AET5Gv21075500
- AET5Gv20432600
- AET5Gv20387800
- AET4Gv20833200
- AET3Gv20079800
- AET6Gv20005100
- AET5Gv20142500
- AET1Gv20285200
- AET3Gv20717500
- AET6Gv20177700
- AET7Gv20729600
- AET7Gv20323100
- AET3Gv20000400
- AET7Gv21359700
- AET5Gv20430600
- AET2Gv20059500
- AET1Gv20241400
- AET4Gv20172900
- AET2Gv21273900
- AET5Gv21075300
- AET1Gv20357800
- AET7Gv20593000
- AET1Gv20139100
- AET6Gv20094900
- AET6Gv20694300
- AET3Gv20037100
- AET5Gv20762300
- AET1Gv20358600
- AET4Gv20465500
- AET1Gv20511800

Protein homeostasis > ubiquitin-proteasome system > ubiquitin-fold protein conjugation > Cullin-based ubiquitylation complexes > CUL3-BTB E3 ubiquitin ligase complexes (31):
AET4Gv20249100, AET7Gv20585800, AET5Gv20834800, AET2Gv21216000, AET3Gv20923600, AET6Gv20231600, AET5Gv21140500, AET2Gv20536100, AET5Gv20540900, AET5Gv21140600, AET3Gv20923700, AET6Gv20118000, AET5Gv21139600, AET5Gv20601900, AET6Gv20759200, AET4Gv20164200, AET2Gv20601200, AET3Gv20260400, AET5Gv21140400, AET7Gv20811500, AET4Gv20635800, AET7Gv20837100, AET4Gv20637400, AET3Gv20892900, AET5Gv20835200,
AET5Gv20200800, AET5Gv21140700, AET2Gv21148200, AET2Gv20271600, AET7Gv20377600, AET3Gv21220000

Protein homeostasis > ubiquitin-proteasome system > ubiquitin-fold protein conjugation > Cullin-based ubiquitylation complexes > CUL4-DDB1 E3 ubiquitin ligase complexes (14):
- AET1Gv20373500
- AET1Gv20522400
- AET1Gv20976800
- AET1Gv21028800
- AET2Gv20404900
- AET3Gv20472500
- AET3Gv20676400
- AET4Gv20471200
- AET4Gv20510800
- AET4Gv20729400
- AET5Gv20991000
- AET6Gv20802700
- AET7Gv21308100
- AET7Gv21308300
